Pathway: Lipoarabinomannan (LAM) biosynthesis - Mycobacterium lepraemurium
KEGG pathway mlp00571
Organism: Mycobacterium lepraemurium (Prokaryotes > Bacteria > Actinomycetota > Mycobacterium)
Derived from the reference map by orthology, which does not show that the pathway is active here.
Class: Metabolism > Glycan biosynthesis and metabolism

Reactions:
  Tetraacylated phosphatidyl-myo-inositol dimannoside => Tetraacylated phosphatidyl-myo-inositol trimannoside. GDP-D-mannose + Tetraacylated phosphatidyl-myo-inositol dimannoside <=> GDP + Tetraacylated phosphatidyl-myo-inositol trimannoside (R11995, EC 2.4.1.-). Catalysed by alpha-1,6-mannosyltransferase: MLM_1878.
  beta-D-Mannosylphosphodecaprenol + Triacylated phosphatidyl-myo-inositol tetramannoside => Triacylated phosphatidyl-myo-inositol pentamannoside. beta-D-Mannosylphosphodecaprenol + Triacylated phosphatidyl-myo-inositol tetramannoside <=> Decaprenol phosphate + Triacylated phosphatidyl-myo-inositol pentamannoside (R11997, EC 2.4.1.-). Catalysed by alpha-1,2-mannosyltransferase: MLM_1229.
  beta-D-Mannosylphosphodecaprenol + Tetraacylated phosphatidyl-myo-inositol tetramannoside => Tetraacylated phosphatidyl-myo-inositol pentamannoside. beta-D-Mannosylphosphodecaprenol + Tetraacylated phosphatidyl-myo-inositol tetramannoside <=> Decaprenol phosphate + Tetraacylated phosphatidyl-myo-inositol pentamannoside (R11998, EC 2.4.1.-). Catalysed by alpha-1,2-mannosyltransferase: MLM_1229.
  GDP-D-mannose + 1-Phosphatidyl-D-myo-inositol => Phosphatidyl-myo-inositol monomannoside. GDP-D-mannose + 1-Phosphatidyl-D-myo-inositol <=> GDP + Phosphatidyl-myo-inositol monomannoside (R12038, EC 2.4.1.345). Catalysed by phosphatidyl-myo-inositol alpha-mannosyltransferase: MLM_1611.
  Phosphatidyl-myo-inositol monomannoside => Triacylated phosphatidyl-myo-inositol monomannoside. Acyl-CoA + Phosphatidyl-myo-inositol monomannoside <=> CoA + Triacylated phosphatidyl-myo-inositol monomannoside (R12039, EC 2.3.1.265). Catalysed by phosphatidylinositol dimannoside acyltransferase: MLM_1610.
  Triacylated phosphatidyl-myo-inositol monomannoside => Triacylated phosphatidyl-myo-inositol dimannoside. GDP-D-mannose + Triacylated phosphatidyl-myo-inositol monomannoside <=> GDP + Triacylated phosphatidyl-myo-inositol dimannoside (R12041, EC 2.4.1.346). Catalysed by phosphatidyl-myo-inositol dimannoside synthase: MLM_1995.
  Triacylated phosphatidyl-myo-inositol dimannoside => Triacylated phosphatidyl-myo-inositol trimannoside. GDP-D-mannose + Triacylated phosphatidyl-myo-inositol dimannoside <=> GDP + Triacylated phosphatidyl-myo-inositol trimannoside (R11994, EC 2.4.1.-). Catalysed by alpha-1,6-mannosyltransferase: MLM_1878.
  Phosphatidyl-myo-inositol monomannoside => Phosphatidyl-myo-inositol dimannoside. GDP-D-mannose + Phosphatidyl-myo-inositol monomannoside <=> GDP + Phosphatidyl-myo-inositol dimannoside (R12040, EC 2.4.1.346). Catalysed by phosphatidyl-myo-inositol dimannoside synthase: MLM_1995.
  Phosphatidyl-myo-inositol dimannoside => Triacylated phosphatidyl-myo-inositol dimannoside. Acyl-CoA + Phosphatidyl-myo-inositol dimannoside <=> CoA + Triacylated phosphatidyl-myo-inositol dimannoside (R12042, EC 2.3.1.265). Catalysed by phosphatidylinositol dimannoside acyltransferase: MLM_1610.

Other genes on the map:
  MLM_0529: hypothetical protein [K14340; EC 2.4.1.-]
  MLM_2508: hypothetical protein [K14340; EC 2.4.1.-]
  MLM_2009: putative membrane protein [K14337; EC 2.4.1.-]
  MLM_1756: putative membrane protein [K14339; EC 2.4.1.-]
  MLM_2002: putative membrane protein [K13671; EC 2.4.1.-]
  MLM_0175: putative arabinosyltransferase [K11387; EC 2.4.2.-]
